EMBL GEMs Desulfovibrio desulfuricans ND132: Nucleotides
Organism: Desulfovibrio desulfuricans ND132
4 reactions and 3 genes.
The model file names no subsystems; reactions are grouped by the subsystem or pathway that their identifiers have in BiGG, VMH, KEGG or MetaCyc, so a group may be only a fragment of its pathway.

1. Adenylate kinase (d form) (ADKd)
   DAMP + DATP <-> 2 DADP  (cytosol)
   Genes: WP_014321123.1

2. Adenylate kinase (CPK1)
   CMP + CTP <-> 2 CDP  (cytosol)
   Genes: WP_014321123.1

3. Adenylate kinase (CYTK2_1)
   CTP + DCMP <-> CDP + DCDP  (cytosol)
   Genes: WP_014321123.1

4. Sulfate adenylyltransferase (SADT), EC 2.7.7.4
   ATP + H+ + Sulfate -> Adenosine 5'-phosphosulfate + Diphosphate  (cytosol)
   Genes: WP_014320728.1 or WP_014323271.1